Reactions without an EC number in the metabolic network seed_Seed220668_1 of Lactiplantibacillus plantarum (strain ATCC BAA-793 / NCIMB 8826 / WCFS1) (Lactobacillus plantarum)

- H(+) (translocated) <=> H(+) [extracellular region]
- H(+) (translocated) <=> H(+) [cytoplasm]
- aldehyde dehydrogenase (glyoxylate, NAD) (rxn05734): NADH + 2 H(+) + oxalate <=> NAD(+) + glyoxylate + H2O [cytoplasm]. Genes: peg.38
- thiazole phosphate synthesis (rxn09310): ATP + L-tyrosine + 1-deoxy-D-xylulose 5-phosphate + L-cysteine => 4-hydroxybenzyl alcohol + L-alanine + diphosphate + AMP + CO2 + H(+) + 4-methyl-5-(2-phosphooxyethyl)-thiazole + H2O [cytoplasm]. Genes: peg.1213 or peg.1813 or (peg.1933 and peg.1934)
- R06063 (rxn04132): (S)-5-hydroxyisourate + H2O => (R)-allantoin + CO2 [cytoplasm]
- R06605 (rxn04457): (S)-2-oxo-4-hydroxy-4-carboxy-5-ureidoimidazoline + H(+) => (R)-allantoin + CO2 [cytoplasm]
- R06064 (rxn04133): (S)-5-hydroxyisourate + H2O => CO2 + allantoin [cytoplasm]
- NCAIR synthetase and NCAIR mutase (rxn05229): hydrogencarbonate + 5-amino-1-(5-phospho-beta-D-ribosyl)imidazole + ATP => ADP + H(+) + 5-amino-1-(5-phospho-D-ribosyl)imidazole-4-carboxylate + phosphate [cytoplasm]. Genes: (peg.2248 and peg.2249) or peg.947
- 1,4-alpha-glucan-branching enzyme (rxn05740): alpha-D-glucose 1-phosphate + glycogen(n-1) <=> Glycogen + phosphate [cytoplasm]. Genes: peg.22
- Maltodextrin glucosidase (dextrin) (rxn09989): Dextrin + 5 H2O => 6 D-glucose [cytoplasm]. Genes: peg.140 or peg.154 or peg.2956
- palmitoyl-lipoteichoic acid synthesis (n=24), unlinked, D-alanine substituted (rxn10316): 24 D-alanine + 24 ATP + Palmitoyllipoteichoic acid (n=24), linked, unsubstituted => 24 diphosphate + 24 AMP + Palmitoyllipoteichoic acid (n=24), linked, D-alanine substituted [cytoplasm]. Genes: peg.1677
- myristoyl-lipoteichoic acid synthesis (n=24), unlinked, D-alanine substituted (rxn10317): 24 D-alanine + 24 ATP + Myristoyllipoteichoic acid (n=24), linked, unsubstituted => 24 diphosphate + 24 AMP + Myristoyllipoteichoic acid (n=24), linked, D-alanine substituted [cytoplasm]. Genes: peg.1677
- stearoyl-lipoteichoic acid synthesis (n=24), unlinked, D-alanine substituted (rxn10318): 24 D-alanine + 24 ATP + Stearoyllipoteichoic acid (n=24), linked, unsubstituted => 24 diphosphate + 24 AMP + Stearoyllipoteichoic acid (n=24), linked, D-alanine substituted [cytoplasm]. Genes: peg.1677
- isoheptadecanoyl-lipoteichoic acid synthesis (n=24), unlinked, D-alanine substituted (rxn10319): 24 D-alanine + 24 ATP + Isoheptadecanoyllipoteichoic acid (n=24), linked, unsubstituted => 24 diphosphate + 24 AMP + Isoheptadecanoyllipoteichoic acid (n=24), linked, D-alanine substituted [cytoplasm]. Genes: peg.1677
- anteisoheptadecanoyl-lipoteichoic acid synthesis (n=24), unlinked, D-alanine substituted (rxn10320): 24 D-alanine + 24 ATP + Anteisoheptadecanoyllipoteichoic acid (n=24), linked, unsubstituted => 24 diphosphate + 24 AMP + Anteisoheptadecanoyllipoteichoic acid (n=24), linked, D-alanine substituted [cytoplasm]. Genes: peg.1677
- isotetradecanoyl-lipoteichoic acid synthesis (n=24), unlinked, D-alanine substituted (rxn10321): 24 D-alanine + 24 ATP + Isotetradecanoyllipoteichoic acid (n=24), linked, unsubstituted => 24 diphosphate + 24 AMP + Isotetradecanoyllipoteichoic acid (n=24), linked, D-alanine substituted [cytoplasm]. Genes: peg.1677
- isopentadecanoyl-lipoteichoic acid synthesis (n=24), unlinked, D-alanine substituted (rxn10322): 24 D-alanine + 24 ATP + Isopentadecanoyllipoteichoic acid (n=24), linked, unsubstituted => 24 diphosphate + 24 AMP + Isopentadecanoyllipoteichoic acid (n=24), linked, D-alanine substituted [cytoplasm]. Genes: peg.1677
- anteisopentadecanoyl-lipoteichoic acid synthesis (n=24), unlinked, D-alanine substituted (rxn10323): 24 D-alanine + 24 ATP + Anteisopentadecanoyllipoteichoic acid (n=24), linked, unsubstituted => 24 diphosphate + 24 AMP + Anteisopentadecanoyllipoteichoic acid (n=24), linked, D-alanine substituted [cytoplasm]. Genes: peg.1677
- isohexadecanoyl-lipoteichoic acid synthesis (n=24), unlinked, D-alanine substituted (rxn10324): 24 D-alanine + 24 ATP + Isohexadecanoyllipoteichoic acid (n=24), linked, unsubstituted => 24 diphosphate + 24 AMP + Isohexadecanoyllipoteichoic acid (n=24), linked, D-alanine substituted [cytoplasm]. Genes: peg.1677
- palmitoyl-cardiolipin synthase (rxn10334): Palmitoylcardiolipin (B. subtilis) + glycerol <=> 2 Phosphatidylglycerol dihexadecanoyl [cytoplasm]. Genes: peg.2668
- myristoyl-cardiolipin synthase (rxn10335): 2 Phosphatidylglycerol ditetradecanoyl <=> Myristoylcardiolipin (B. subtilis) + glycerol [cytoplasm]. Genes: peg.2668
- stearoyl-cardiolipin synthase (rxn10336): Stearoylcardiolipin (B. subtilis) + glycerol <=> 2 Phosphatidylglycerol dioctadecanoyl [cytoplasm]. Genes: peg.2668
- isoheptadecanoyl-cardiolipin synthase (rxn10337): 2 Diisoheptadecanoylphosphatidylglycerol <=> Isoheptadecanoylcardiolipin (B. subtilis) + glycerol [cytoplasm]. Genes: peg.2668
- anteisoheptadecanoyl-cardiolipin synthase (rxn10338): 2 Dianteisoheptadecanoylphosphatidylglycerol <=> Anteisoheptadecanoylcardiolipin (B. subtilis) + glycerol [cytoplasm]. Genes: peg.2668
- isotetradecanoyl-cardiolipin synthase (rxn10339): Isotetradecanoylcardiolipin (B. subtilis) + glycerol <=> 2 Diisotetradecanoylphosphatidylglycerol [cytoplasm]. Genes: peg.2668
- isopentadecanoyl-cardiolipin synthase (rxn10340): 2 Diisopentadecanoylphosphatidylglycerol <=> Isopentadecanoylcardiolipin (B. subtilis) + glycerol [cytoplasm]. Genes: peg.2668
- anteisopentadecanoyl-cardiolipin synthase (rxn10341): 2 Dianteisopentadecanoylphosphatidylglycerol <=> Anteisopentadecanoylcardiolipin (B. subtilis) + glycerol [cytoplasm]. Genes: peg.2668
- isohexadecanoyl-cardiolipin synthase (rxn10342): 2 Diisohexadecanoylphosphatidylglycerol <=> Isohexadecanoylcardiolipin (B. subtilis) + glycerol [cytoplasm]. Genes: peg.2668
- methionyl aminopeptidase (rxn12634): glycine + L-glutamate <=> Gly glu L + H2O [cytoplasm]. Genes: peg.1322 or peg.209
- methionyl aminopeptidase (rxn12636): L-alanine + L-methionine <=> Met L ala L + H2O [cytoplasm]. Genes: peg.1322 or peg.209
- methionyl aminopeptidase (rxn12638): Gly pro L + H2O => L-proline + glycine [cytoplasm]. Genes: peg.1322 or peg.209
- methionyl aminopeptidase (rxn12640): L-alanine + L-glutamate <=> Ala L glu L + H2O [cytoplasm]. Genes: peg.1322 or peg.209
- methionyl aminopeptidase (rxn12644): L-alanine + L-threonine <=> Ala L Thr L + H2O [cytoplasm]. Genes: peg.1322 or peg.209
- methionyl aminopeptidase (rxn12645): L-asparagine + glycine <=> Gly asn L + H2O [cytoplasm]. Genes: peg.1322 or peg.209
- Peptidoglycan subunit synthesis (rxn10199): di-trans,octa-cis-undecaprenyl diphosphate + Peptidoglycan polymer (n subunits) <=> di-trans,octa-cis-undecaprenyl diphospho-[N-acetyl-alpha-D-glucosaminyl-(1->4)]-N-acetyl-alpha-D-muramoyl-L-alanyl-D-glutamyl-meso-2,6-diaminopimeloyl-D-alanyl-D-alanine + Peptidoglycan polymer (n-1 subunits) [cytoplasm]. Genes: peg.1457 or peg.1168
- stearoyl-UDP-glucosyltransferase (diglucosyl) (rxn10273): UDP + Diglucosyl-1,2 distearoylglycerol <=> UDP-alpha-D-glucose + Monoglucosyl-1,2 distearoylglycerol [cytoplasm]
- isoheptadecanoyl-UDP-glucosyltransferase (diglucosyl) (rxn10274): UDP + Diglucosyl-1,2 diisoheptadecanoylglycerol <=> UDP-alpha-D-glucose + Monoglucosyl-1,2 diisoheptadecanoylglycerol [cytoplasm]
- anteisoheptadecanoyl-UDP-glucosyltransferase (diglucosyl) (rxn10275): UDP + Diglucosyl-1,2 dianteisoheptadecanoylglycerol <=> UDP-alpha-D-glucose + Monoglucosyl-1,2 dianteisoheptadecanoylglycerol [cytoplasm]
- stearoyl-UDP-glucosyltransferase (monoglucosyl) (rxn10282): UDP + Monoglucosyl-1,2 distearoylglycerol <=> UDP-alpha-D-glucose + 1,2-dioctadecanoylglycerol [cytoplasm]
- isoheptadecanoyl-UDP-glucosyltransferase (monoglucosyl) (rxn10283): UDP + Monoglucosyl-1,2 diisoheptadecanoylglycerol <=> UDP-alpha-D-glucose + 1,2-Diisoheptadecanoyl-sn-glycerol [cytoplasm]
- anteisoheptadecanoyl-UDP-glucosyltransferase (monoglucosyl) (rxn10284): UDP + Monoglucosyl-1,2 dianteisoheptadecanoylglycerol <=> UDP-alpha-D-glucose + 1,2-Dianteisoheptadecanoyl-sn-glycerol [cytoplasm]
- [Acyl-carrier-protein] acetyltransferase (rxn05458): hexadecanoyl-CoA + ACP <=> CoA + palmitoyl-[acyl-carrier protein] [cytoplasm]. Genes: peg.1389
- [Acyl-carrier-protein] acetyltransferase (rxn05457): tetradecanoyl-CoA + ACP <=> CoA + myristoyl-[acyl-carrier protein] [cytoplasm]. Genes: peg.1389
- TECA4S (rxn10197): 30 UDP + 30 UMP + Minor teichoic acid (acetylgalactosamine glucose phosphate, n=30) <=> 30 UDP-N-acetyl-alpha-D-galactosamine + 30 UDP-alpha-D-glucose + H2O [cytoplasm]
- O-acetyl-L-homoserine acetate-lyase (L-homocysteine forming) (rxn06078): thiosulfate + O-acetyl-L-homoserine + Thioredoxin <=> L-homocysteine + acetate + sulfite + trdox [cytoplasm]. Genes: peg.2103
- R03314 (rxn02374): L-glutamate 5-semialdehyde => (S)-1-pyrroline-5-carboxylate + H(+) + H2O [cytoplasm]
- Maltodextrin glucosidase (maltotetraose) (rxn08933): D-glucose + alpha-maltotriose <=> alpha-maltotetraose + H2O [cytoplasm]. Genes: peg.140 or peg.154 or peg.2956
- S-adenosylmethione:2-demethylmenaquinone methyltransferase (rxn10094): S-adenosyl-L-methionine + 2-demethylmenaquinone-8 => S-adenosyl-L-homocysteine + menaquinone-8 + H(+) [cytoplasm]. Genes: peg.2786
- aldehyde dehydrogenase (aminoacetaldehyde, NAD) (rxn05735): NADH + 2 H(+) + glycine <=> NAD(+) + aminoacetaldehyde + H2O [cytoplasm]. Genes: peg.38
- R04175 (rxn02916): 6-amino-2-oxohexanoate => Delta(1)-piperideine-2-carboxylate + H2O [cytoplasm]
- (bio00094): 0.043606766519169 UTP + 0.0655115608636818 GTP + 0.0403616118014634 CTP + 0.0136388434260775 (6S)-5,6,7,8-tetrahydrofolate + 0.310964991731217 L-alanine + 0.0952419576512151 L-histidine + 0.172387943348699 L-asparagine + 0.187150446784638 L-proline + 0.0136388434260775 putrescine + 0.0136388434260775 CoA + 0.0136388434260775 spermidine + 0.0136388434260775 Ca(2+) + 0.0136388434260775 S-adenosyl-L-methionine + 0.0136388434260775 (6R)-10-formyltetrahydrofolate + 0.0136388434260775 (6S)-5-methyl-5,6,7,8-tetrahydrofolate + 0.0136388434260775 FAD + 0.3762057327223 L-lysine + 0.403825900441152 L-leucine + 0.172387943348699 L-aspartate + 0.31429846024901 L-isoleucine + 0.00185935814956677 di-trans,octa-cis-undecaprenyl diphosphate + 0.063335901838058 L-tryptophan + 0.0136388434260775 NAD(+) + 0.0136388434260775 NADP(+) + 0.357633550980313 L-valine + 40.0531394085024 ATP + 0.129052852617396 L-tyrosine + 0.0136388434260775 Fe(2+) + 0.0136388434260775 Fe(3+) + 0.0136388434260775 Zn(2+) + 0.21715166344477 L-threonine + 0.0136388434260775 pyridoxal 5'-phosphate + 0.0136388434260775 Mn(2+) + 0.0136388434260775 thiamine diphosphate + 0.0136388434260775 riboflavin + 0.0109429886555792 dATP + 0.475733578467819 glycine + 0.00876227118431134 dGTP + 0.00876227118431134 dCTP + 0.30334563511912 L-glutamine + 0.0109429886555792 dTTP + 0.0136388434260775 glutathione + DNA replication + 0.00185935814956677 Minor teichoic acid (acetylgalactosamine glucose phosphate, n=30) + 0.00185935814956677 Anteisoheptadecanoyllipoteichoic acid (n=24), linked, unsubstituted + 0.00185935814956677 Isoheptadecanoyllipoteichoic acid (n=24), linked, unsubstituted + 0.0136388434260775 sulfate + 0.00185935814956677 Stearoyllipoteichoic acid (n=24), linked, unsubstituted + 0.0175479644361254 Anteisoheptadecanoylcardiolipin (B. subtilis) + 0.0175479644361254 Isoheptadecanoylcardiolipin (B. subtilis) + 0.0175479644361254 Stearoylcardiolipin (B. subtilis) + 0.0136388434260775 Mg(2+) + 0.0136388434260775 Cu(2+) + 0.0136388434260775 chloride + 0.251914977987464 L-serine + 0.0661931605675945 L-cysteine + 0.131910111346933 L-methionine + 0.224771020056868 L-arginine + 0.0136388434260775 ACP + 0.30334563511912 L-glutamate + 0.204770208950112 L-phenylalanine + 0.00185935814956677 Peptidoglycan polymer (n subunits) + Protein biosynthesis + RNA transcription + 0.00185935814956677 Anteisoheptadecanoyllipoteichoic acid (n=24), linked, D-alanine substituted + 0.00185935814956677 Anteisoheptadecanoyllipoteichoic acid (n=24), linked, glucose substituted + 0.00185935814956677 Anteisoheptadecanoyllipoteichoic acid (n=24), linked, N-acetyl-D-glucosamine + 0.00185935814956677 glycerol teichoic acid (n=45), linked, D-ala substituted + 0.00185935814956677 glycerol teichoic acid (n=45), linked, glucose substituted + 0.00185935814956677 glycerol teichoic acid (n=45), linked, unsubstituted + 0.00185935814956677 Isoheptadecanoyllipoteichoic acid (n=24), linked, D-alanine substituted + 0.00185935814956677 Isoheptadecanoyllipoteichoic acid (n=24), linked, glucose substituted + 0.00185935814956677 Isoheptadecanoyllipoteichoic acid (n=24), linked, N-acetyl-D-glucosamine + 0.0136388434260775 Co(2+) + 0.00185935814956677 Stearoyllipoteichoic acid (n=24), linked, D-alanine substituted + 0.00185935814956677 Stearoyllipoteichoic acid (n=24), linked, glucose substituted + 0.00185935814956677 Stearoyllipoteichoic acid (n=24), linked, N-acetyl-D-glucosamine + 0.0136388434260775 K(+) + 35.2379021174392 H2O => biomass + 40 ADP + 0.163411650176819 diphosphate + 0.0136388434260775 Apoprotein [acyl carrier protein] + 0.00743743259826708 Peptidoglycan polymer (n-1 subunits) + 39.9863611565739 phosphate [cytoplasm]
